Organism: Corynebacterium stationis. Proteins placed by automatic annotation (unreviewed entries).

Sub-pathway: 4-methyl-5-(2-phosphoethyl)-thiazole from 5-(2-hydroxyethyl)-4-methylthiazole
Step 1 of 1: hydroxyethylthiazole kinase (EC 2.7.1.50). Genes: thiM (AYJ05_09005, A0A177IN15)
  5-(2-hydroxyethyl)-4-methylthiazole + ATP = 4-methyl-5-(2-phosphooxyethyl)-thiazole + ADP + H(+) [RHEA:24212]

Sub-pathway: thiamine phosphate from 4-amino-2-methyl-5-diphosphomethylpyrimidine and 4-methyl-5-(2-phosphoethyl)-thiazole
Step 1 of 1: thiamine phosphate synthase (EC 2.5.1.3). Genes: thiE (AYJ05_09010, A0A177IM63)
  2-[(2R,5Z)-2-carboxy-4-methylthiazol-5(2H)-ylidene]ethyl phosphate + 4-amino-2-methyl-5-(diphosphooxymethyl)pyrimidine + 2 H(+) = thiamine phosphate + CO2 + diphosphate [RHEA:47844]
  2-(2-carboxy-4-methylthiazol-5-yl)ethyl phosphate + 4-amino-2-methyl-5-(diphosphooxymethyl)pyrimidine + 2 H(+) = thiamine phosphate + CO2 + diphosphate [RHEA:47848]
  4-methyl-5-(2-phosphooxyethyl)-thiazole + 4-amino-2-methyl-5-(diphosphooxymethyl)pyrimidine + H(+) = thiamine phosphate + diphosphate [RHEA:22328]
Step 1 of 1: thiamine phosphate synthase (EC 2.5.1.3). Genes: thiE (AYJ05_11960, A0A177IPG0)
  2-(2-carboxy-4-methylthiazol-5-yl)ethyl phosphate + 4-amino-2-methyl-5-(diphosphooxymethyl)pyrimidine + 2 H(+) = thiamine phosphate + CO2 + diphosphate [RHEA:47848]
  4-methyl-5-(2-phosphooxyethyl)-thiazole + 4-amino-2-methyl-5-(diphosphooxymethyl)pyrimidine + H(+) = thiamine phosphate + diphosphate [RHEA:22328]
  2-[(2R,5Z)-2-carboxy-4-methylthiazol-5(2H)-ylidene]ethyl phosphate + 4-amino-2-methyl-5-(diphosphooxymethyl)pyrimidine + 2 H(+) = thiamine phosphate + CO2 + diphosphate [RHEA:47844]
Step 1 of 1: thiamine phosphate synthase (EC 2.5.1.3); hydroxymethylpyrimidine kinase (EC 2.7.1.49); phosphooxymethylpyrimidine kinase (EC 2.7.4.7). Genes: AYJ05_09040 (A0A177IM96)
  2-(2-carboxy-4-methylthiazol-5-yl)ethyl phosphate + 4-amino-2-methyl-5-(diphosphooxymethyl)pyrimidine + 2 H(+) = thiamine phosphate + CO2 + diphosphate [RHEA:47848]
  2-[(2R,5Z)-2-carboxy-4-methylthiazol-5(2H)-ylidene]ethyl phosphate + 4-amino-2-methyl-5-(diphosphooxymethyl)pyrimidine + 2 H(+) = thiamine phosphate + CO2 + diphosphate [RHEA:47844]
  4-methyl-5-(2-phosphooxyethyl)-thiazole + 4-amino-2-methyl-5-(diphosphooxymethyl)pyrimidine + H(+) = thiamine phosphate + diphosphate [RHEA:22328]
  4-amino-5-hydroxymethyl-2-methylpyrimidine + ATP = 4-amino-2-methyl-5-(phosphooxymethyl)pyrimidine + ADP + H(+) [RHEA:23096]
  4-amino-2-methyl-5-(phosphooxymethyl)pyrimidine + ATP = 4-amino-2-methyl-5-(diphosphooxymethyl)pyrimidine + ADP [RHEA:19893]

Sub-pathway: thiamine diphosphate from thiamine phosphate
Step 1 of 1: thiamine-phosphate kinase (EC 2.7.4.16). Genes: thiL (AYJ05_10255, A0A177IBW1)
  thiamine phosphate + ATP = thiamine diphosphate + ADP [RHEA:15913]

Not placed at a step:
Member: glycine oxidase (EC 1.4.3.19). Genes: AYJ05_11955 (A0A177IQD2)
  glycine + O2 + H2O = glyoxylate + H2O2 + NH4(+) [RHEA:11532]
Member: phosphomethylpyrimidine synthase (EC 4.1.99.17). Genes: thiC (AYJ05_01130, A0A177IB71)
  5-amino-1-(5-phospho-beta-D-ribosyl)imidazole + S-adenosyl-L-methionine = 4-amino-2-methyl-5-(phosphooxymethyl)pyrimidine + CO + 5'-deoxyadenosine + formate + L-methionine + 3 H(+) [RHEA:24840]
Member: thiazole synthase (EC 2.8.1.10). Genes: thiG (AYJ05_11945, A0A177IPS1)
  [ThiS sulfur-carrier protein]-C-terminal-Gly-aminoethanethioate + 2-iminoacetate + 1-deoxy-D-xylulose 5-phosphate = [ThiS sulfur-carrier protein]-C-terminal Gly-Gly + 2-[(2R,5Z)-2-carboxy-4-methylthiazol-5(2H)-ylidene]ethyl phosphate + 2 H2O + H(+) [RHEA:26297]
Member: aminopyrimidine aminohydrolase (EC 3.5.99.2). Genes: AYJ05_09035 (A0A177IM99), AYJ05_09030 (A0A177INZ1)
  4-amino-5-aminomethyl-2-methylpyrimidine + H2O = 4-amino-5-hydroxymethyl-2-methylpyrimidine + NH4(+) [RHEA:31799]
  thiamine + H2O = 5-(2-hydroxyethyl)-4-methylthiazole + 4-amino-5-hydroxymethyl-2-methylpyrimidine + H(+) [RHEA:17509]

Pathway: thiamine diphosphate biosynthesis (cofactor biosynthesis) in Corynebacterium stationis.
